IMP biosynthesis via salvage pathway in Aminobacter aganoensis

Class: Purine metabolism. Proteins placed by automatic annotation (unreviewed entries).

Sub-pathway: IMP from hypoxanthine
Step 1 of 1: hypoxanthine phosphoribosyltransferase (EC 2.4.2.8). Genes: GGR00_004572 (A0A7X0FBQ3)
  IMP + diphosphate = hypoxanthine + 5-phospho-alpha-D-ribose 1-diphosphate [RHEA:17973]
  GMP + diphosphate = guanine + 5-phospho-alpha-D-ribose 1-diphosphate [RHEA:25424]
